Target: Nectin1
Organism: Mus musculus (translated from human by orthology)
Evidence: text mining, prediction, high-throughput screens or automatic expansion of pathway diagrams; not curated as such by hand
Identifier: A0A668KLC0

Text-mined or predicted regulation:
- E2f4 (Transcription factor E2F4) regulates transcription of Nectin1 [HTRIdb, PAZAR, DoRothEA confidence D; PMID 17531812]
- Transcription factors without a cited paper, each regulates transcription of Nectin1: Bhlhe22, Klf4, Mafb, Myod1, Nfkb1, Nfkb2, Snai2, Zeb1, Znf750 [ReMap, DoRothEA confidence D]; Ctcf, Prdm14, Tp53 [PAZAR, ReMap, DoRothEA confidence B]; E2f1, Egr1, Esr1, Fos, Foxa1, Foxp1, Gata2, Hnf4a, Stat1, Tfap2c, Vdr, Znf263 [PAZAR, DoRothEA confidence D]; Sox2 [HOCOMOCO, PAZAR, DoRothEA confidence C]; Tp63 [ARACNe-GTEx, ReMap, DoRothEA confidence C]